Organism: Aminicella lysinilytica. Proteins placed by automatic annotation (unreviewed entries).

Sub-pathway: S-adenosyl-L-methionine from L-methionine
Step 1 of 1: methionine adenosyltransferase (EC 2.5.1.6). Genes: metK (EV211_10191, A0A4R6QEZ5)
  L-methionine + ATP + H2O = S-adenosyl-L-methionine + phosphate + diphosphate [RHEA:21080]

Pathway: S-adenosyl-L-methionine biosynthesis (amino-acid biosynthesis) in Aminicella lysinilytica.
